Lipoprotein biosynthesis (N-acyl transfer) in Streptomyces alboniger

Class: Protein modification. Proteins placed by automatic annotation (unreviewed entries).

Member: apolipoprotein N-acyltransferase (EC 2.3.1.269). Genes: lnt (CP975_03945, A0A5J6HEB5)
  N-terminal S-1,2-diacyl-sn-glyceryl-L-cysteinyl-[lipoprotein] + a glycerophospholipid = N-acyl-S-1,2-diacyl-sn-glyceryl-L-cysteinyl-[lipoprotein] + a 2-acyl-sn-glycero-3-phospholipid + H(+) [RHEA:48228]
